Tetrahydrobiopterin biosynthesis in Plasmodium gonderi

Class: Cofactor biosynthesis. Proteins placed by automatic annotation (unreviewed entries).

Other members. Genes: PGO_112010 (A0A1Y1JGW1)
